AGORA2 Morganella morganii FDAARGOS 172: NAD metabolism
Organism: Morganella morganii FDAARGOS 172
14 reactions and 15 genes.
Reactions are grouped by the subsystem they have in other AGORA2 strains.

1. NAD Kinase, EC 2.7.1.23
   ATP + Nicotinamide adenine dinucleotide → ADP + proton + Nicotinamide adenine dinucleotide phosphate  (cytoplasm)
   Genes: Morganella_morganii_FDAARGOS_172__.RAST.CDS.714

2. NAD kinase (dTTP), EC 2.7.1.23
   dTTP + Nicotinamide adenine dinucleotide → dTDP + proton + Nicotinamide adenine dinucleotide phosphate  (cytoplasm)
   Genes: Morganella_morganii_FDAARGOS_172__.RAST.CDS.714

3. nicotinamide-nucleotide adenylyltransferase, EC 2.7.7.1, 2.7.7.18
   ATP + proton + NMN → Nicotinamide adenine dinucleotide + Diphosphate  (cytoplasm)
   Genes: Morganella_morganii_FDAARGOS_172__.RAST.CDS.3730

4. NMN phosphatase, EC 3.1.3.2
   ADP + proton + NMN → ATP + N-Ribosylnicotinamide  (cytoplasm)
   Genes: Morganella_morganii_FDAARGOS_172__.RAST.CDS.3730

5. Purine-Nucleoside Phosphorylase, EC 2.4.2.-, 2.4.2.1
   hydrogenphosphate + N-Ribosylnicotinamide ⇌ proton + Nicotinamide + alpha-D-Ribose 1-phosphate  (cytoplasm)
   Genes: Morganella_morganii_FDAARGOS_172__.RAST.CDS.241 or Morganella_morganii_FDAARGOS_172__.RAST.CDS.687 or Morganella_morganii_FDAARGOS_172__.RAST.CDS.2131 or Morganella_morganii_FDAARGOS_172__.RAST.CDS.3702

6. nicotinamidase, EC 3.5.1.19
   Water + Nicotinamide → Nicotinate + Ammonium  (cytoplasm)
   Genes: Morganella_morganii_FDAARGOS_172__.RAST.CDS.1510

7. NAPRTase, EC 2.4.2.11
   proton + Nicotinate + 5-Phospho-alpha-D-ribose 1-diphosphate → Nicotinate D-ribonucleotide + Diphosphate  (cytoplasm)
   Genes: Morganella_morganii_FDAARGOS_172__.RAST.CDS.615

8. Nicotinate-Nucleotide Adenylyltransferase, EC 2.7.7.1, 2.7.7.18
   ATP + proton + Nicotinate D-ribonucleotide → Deamino-NAD+ + Diphosphate  (cytoplasm)
   Genes: Morganella_morganii_FDAARGOS_172__.RAST.CDS.387

9. NAD synthase (nh3), EC 6.3.1.5, 6.3.5.1
   ATP + Deamino-NAD+ + Ammonium → AMP + proton + Nicotinamide adenine dinucleotide + Diphosphate  (cytoplasm)
   Genes: Morganella_morganii_FDAARGOS_172__.RAST.CDS.813

10. NAD Synthase (Glutamine-Hydrolysing), EC 6.3.5.1
   ATP + Deamino-NAD+ + L-glutamine + Water → AMP + L-glutamate + proton + Nicotinamide adenine dinucleotide + Diphosphate  (cytoplasm)
   Genes: Morganella_morganii_FDAARGOS_172__.RAST.CDS.813

11. Nicotinate-nucleotide dimethylbenzimidazole phosphoribosyltransferase, EC 2.4.2.21
   5,6-Dimethylbenzimidazole + Nicotinate D-ribonucleotide → N1-(5-Phospho-alpha-D-ribosyl)-5,6-dimethylbenzimidazole + proton + Nicotinate  (cytoplasm)
   Genes: Morganella_morganii_FDAARGOS_172__.RAST.CDS.14

12. nucleotide phosphatase, EC 2.4.2.1
   proton + Nicotinate + alpha-D-Ribose 1-phosphate ⇌ Nicotinate D-ribonucleoside + hydrogenphosphate  (cytoplasm)
   Genes: Morganella_morganii_FDAARGOS_172__.RAST.CDS.241 or Morganella_morganii_FDAARGOS_172__.RAST.CDS.687 or Morganella_morganii_FDAARGOS_172__.RAST.CDS.2131 or Morganella_morganii_FDAARGOS_172__.RAST.CDS.3702

13. Nicotinate D-Ribonucleotide Phosphohydrolase, EC 3.1.3.-, 3.1.3.5
   Water + Nicotinate D-ribonucleotide → Nicotinate D-ribonucleoside + hydrogenphosphate  (cytoplasm)
   Genes: Morganella_morganii_FDAARGOS_172__.RAST.CDS.2453

14. NAD(P) transhydrogenase (B-specific), EC 1.6.1.1
   Nicotinamide adenine dinucleotide + Nicotinamide adenine dinucleotide phosphate - reduced ⇌ Nicotinamide adenine dinucleotide - reduced + Nicotinamide adenine dinucleotide phosphate  (cytoplasm)
   Genes: Morganella_morganii_FDAARGOS_172__.RAST.CDS.3444 or Morganella_morganii_FDAARGOS_172__.RAST.CDS.1286 or Morganella_morganii_FDAARGOS_172__.RAST.CDS.1287